Glycine cleavage in Winogradskyella PG-2

Genome GCF_000828715.1 (Bacteroidota); 5 of 5 orthologous groups present.

- GcvP1, Glycine cleavage system protein P (pyridoxal-binding), N-terminal domain (COG0403; EC 1.4.4.2): WPG_RS02910 (WP_045469150.1, 949 aa)
  N(6)-[(R)-lipoyl]-L-lysyl-[glycine-cleavage complex H protein] + glycine + H(+) = N(6)-[(R)-S(8)-aminomethyldihydrolipoyl]-L-lysyl-[glycine-cleavage complex H protein] + CO2
- GcvP2, Glycine cleavage system protein P (pyridoxal-binding), C-terminal domain (COG1003; EC 1.4.4.2): WPG_RS02910 (WP_045469150.1, 949 aa)
  N(6)-[(R)-lipoyl]-L-lysyl-[glycine-cleavage complex H protein] + glycine + H(+) = N(6)-[(R)-S(8)-aminomethyldihydrolipoyl]-L-lysyl-[glycine-cleavage complex H protein] + CO2
- GcvT, Glycine cleavage system protein T (aminomethyltransferase) (COG0404; EC 2.1.2.10): WPG_RS14805 (WP_045474089.1, 360 aa)
  N(6)-[(R)-S(8)-aminomethyldihydrolipoyl]-L-lysyl-[protein] + (6S)-5,6,7,8-tetrahydrofolate = N(6)-[(R)-dihydrolipoyl]-L-lysyl-[protein] + (6R)-5,10-methylene-5,6,7,8-tetrahydrofolate + NH4(+)
- GcvH, Glycine cleavage system protein H (lipoate-binding) (COG0509): WPG_RS04370 (WP_045469836.1, 126 aa)
- Lpd, Dihydrolipoyl dehydrogenase (COG1249; EC 1.8.1.4): WPG_RS14065 (WP_045473837.1, 458 aa), WPG_RS16685 (WP_045474794.1, 466 aa)
  N(6)-[(R)-dihydrolipoyl]-L-lysyl-[protein] + NAD(+) = N(6)-[(R)-lipoyl]-L-lysyl-[protein] + NADH + H(+)
